A KEGG organism pathway
Organism: Brevibacterium spongiae (Prokaryotes > Bacteria > Actinomycetota > Brevibacterium)
The steps and any description are KEGG's general ones. This genome's genes are matched to them by orthology.

## Reaction sequence 1 (genes listed for only part of it)
Step 1: Phosphoenolpyruvate + D-Erythrose 4-phosphate => 2-Dehydro-3-deoxy-D-arabino-heptonate 7-phosphate. Phosphoenolpyruvate + D-Erythrose 4-phosphate + H2O <=> 2-Dehydro-3-deoxy-D-arabino-heptonate 7-phosphate + Orthophosphate (R01826, EC 2.5.1.54). Catalysed by 3-deoxy-7-phosphoheptulonate synthase: L1F31_10980.
Step 2: 2-Dehydro-3-deoxy-D-arabino-heptonate 7-phosphate => 3-Dehydroquinate. 2-Dehydro-3-deoxy-D-arabino-heptonate 7-phosphate <=> 3-Dehydroquinate + Orthophosphate (R03083, EC 4.2.3.4). Catalysed by 3-dehydroquinate synthase: aroB (L1F31_10175).
Step 3: 3-Dehydroquinate <=> 3-Dehydroshikimate. 3-Dehydroquinate <=> 3-Dehydroshikimate + H2O (R03084, EC 4.2.1.10). Catalysed by 3-dehydroquinate dehydratase I: L1F31_17415; 3-dehydroquinate dehydratase II: aroQ (L1F31_15920).
Step 4: 3-Dehydroshikimate <=> Shikimate. Reaction R02413. No gene is listed for this step.
Step 5: Shikimate => Shikimate 3-phosphate. ATP + Shikimate <=> ADP + Shikimate 3-phosphate (R02412, EC 2.7.1.71). Catalysed by shikimate kinase: L1F31_10180.
Step 6: Shikimate 3-phosphate <=> 5-O-(1-Carboxyvinyl)-3-phosphoshikimate. Phosphoenolpyruvate + Shikimate 3-phosphate <=> Orthophosphate + 5-O-(1-Carboxyvinyl)-3-phosphoshikimate (R03460, EC 2.5.1.19). Catalysed by 3-phosphoshikimate 1-carboxyvinyltransferase: aroA (L1F31_08210).
Step 7: 5-O-(1-Carboxyvinyl)-3-phosphoshikimate => Chorismate. 5-O-(1-Carboxyvinyl)-3-phosphoshikimate <=> Chorismate + Orthophosphate (R01714, EC 4.2.3.5). Catalysed by chorismate synthase: aroC (L1F31_10185).

## Reaction sequence 2
Step 1: Chorismate => Anthranilate. Chorismate + Ammonia <=> Anthranilate + Pyruvate + H2O (R00985, EC 4.1.3.27). Catalysed by anthranilate synthase component I: trpE (L1F31_10040). Alternatively: Chorismate + L-Glutamine <=> Anthranilate + Pyruvate + L-Glutamate (R00986, EC 4.1.3.27). Catalysed by anthranilate synthase component I: trpE.
Step 2: Anthranilate <=> N-(5-Phospho-D-ribosyl)anthranilate. N-(5-Phospho-D-ribosyl)anthranilate + Diphosphate <=> Anthranilate + 5-Phospho-alpha-D-ribose 1-diphosphate (R01073, EC 2.4.2.18). Catalysed by anthranilate phosphoribosyltransferase: trpD (L1F31_09260).
Step 3: N-(5-Phospho-D-ribosyl)anthranilate <=> 1-(2-Carboxyphenylamino)-1-deoxy-D-ribulose 5-phosphate (R03509, EC 5.3.1.24). Catalysed by phosphoribosyl isomerase A: priA (L1F31_11715).
Step 4: 1-(2-Carboxyphenylamino)-1-deoxy-D-ribulose 5-phosphate <=> Indoleglycerol phosphate. 1-(2-Carboxyphenylamino)-1-deoxy-D-ribulose 5-phosphate <=> Indoleglycerol phosphate + CO2 + H2O (R03508, EC 4.1.1.48). Catalysed by indole-3-glycerol phosphate synthase: trpC (L1F31_10025).
Step 5: Indoleglycerol phosphate <=> L-Tryptophan. L-Serine + Indoleglycerol phosphate <=> L-Tryptophan + D-Glyceraldehyde 3-phosphate + H2O (R02722, EC 4.2.1.20). Catalysed by tryptophan synthase alpha chain: trpA (L1F31_10015); tryptophan synthase beta chain: trpB (L1F31_10020).

## Reaction sequence 3
Step 1: Chorismate <=> Prephenate (R01715, EC 5.4.99.5). Catalysed by chorismate mutase: L1F31_08595.
Step 2: Prephenate => Phenylpyruvate. Prephenate <=> Phenylpyruvate + H2O + CO2 (R01373, EC 4.2.1.51). Catalysed by prephenate dehydratase: pheA (L1F31_17125).
Step 3: Phenylpyruvate <=> L-Phenylalanine. L-Phenylalanine + 2-Oxoglutarate <=> Phenylpyruvate + L-Glutamate (R00694, EC 2.6.1.9). Catalysed by histidinol-phosphate aminotransferase: L1F31_04595, L1F31_11735, L1F31_13190.

## Reaction sequence 4
Step 1: Chorismate <=> Prephenate. Reaction R01715 (L1F31_08595), as in step 1 of reaction sequence 3.
Step 2: Prephenate <=> 3-(4-Hydroxyphenyl)pyruvate. Prephenate + NAD+ <=> 3-(4-Hydroxyphenyl)pyruvate + CO2 + NADH + H+ (R01728, EC 1.3.1.12). Catalysed by prephenate dehydrogenase: L1F31_11105.
Step 3: 3-(4-Hydroxyphenyl)pyruvate <=> L-Tyrosine. L-Tyrosine + 2-Oxoglutarate <=> 3-(4-Hydroxyphenyl)pyruvate + L-Glutamate (R00734, EC 2.6.1.9). Catalysed by histidinol-phosphate aminotransferase: L1F31_04595, L1F31_11735, L1F31_13190.

## Further reactions
* L-Arogenate => L-Phenylalanine. L-Arogenate <=> L-Phenylalanine + H2O + CO2 (R00691, EC 4.2.1.51). Catalysed by prephenate dehydratase: pheA.
* 3-Dehydroshikimate => 3,4-Dihydroxybenzoate. 3-Dehydroshikimate <=> 3,4-Dihydroxybenzoate + H2O (R01627, EC 4.2.1.118). Catalysed by 3-dehydroshikimate dehydratase: L1F31_15935.
* Shikimate <=> 3-Dehydroshikimate. Shikimate + NAD+ <=> 3-Dehydroshikimate + NADH + H+ (R06847, EC 1.1.1.24). Catalysed by quinate/shikimate dehydrogenase (NAD+): L1F31_15915.
* Indoleglycerol phosphate <=> Indole. Indoleglycerol phosphate <=> Indole + D-Glyceraldehyde 3-phosphate (R02340, EC 4.2.1.20). Catalysed by tryptophan synthase alpha chain: trpA; tryptophan synthase beta chain: trpB.
* Indole => L-Tryptophan. L-Serine + Indole <=> L-Tryptophan + H2O (R00674, EC 4.2.1.20). Catalysed by tryptophan synthase alpha chain: trpA; tryptophan synthase beta chain: trpB.
* Quinate <=> 3-Dehydroquinate. Quinate + NAD+ <=> 3-Dehydroquinate + NADH + H+ (R01872, EC 1.1.1.24). Catalysed by quinate/shikimate dehydrogenase (NAD+): L1F31_15915.

## Compounds on the reference map, across all species
Phosphoenolpyruvate; L-Tryptophan; L-Phenylalanine; L-Tyrosine; Anthranilate; 5-Phospho-alpha-D-ribose 1-diphosphate; Phenylpyruvate; 3,4-Dihydroxybenzoate; Chorismate; Prephenate; D-Erythrose 4-phosphate; Quinate; D-Fructose 1,6-bisphosphate; L-Aspartate 4-semialdehyde; Indole; Shikimate; 3-Hydroxybenzoate; L-Arogenate; 3-Dehydroquinate; D-Fructose 1-phosphate; 3-(4-Hydroxyphenyl)pyruvate; 5-O-(1-Carboxyvinyl)-3-phosphoshikimate; 1-(2-Carboxyphenylamino)-1-deoxy-D-ribulose 5-phosphate; 3-Dehydroshikimate; Shikimate 3-phosphate; Indoleglycerol phosphate; N-(5-Phospho-D-ribosyl)anthranilate; 2-Dehydro-3-deoxy-D-arabino-heptonate 7-phosphate; 6-Deoxy-5-ketofructose 1-phosphate; 2-Amino-3,7-dideoxy-D-threo-hept-6-ulosonic acid; L-Homophenylalanine; 2-Oxo-4-phenylbutyric acid; 2-Benzylmalic acid; 3-Benzylmalic acid; (4R,5R)-4,5-Dihydroxycyclohexa-1(6),2-diene-1-carboxylate

The pathway described above: Phenylalanine, tyrosine and tryptophan biosynthesis - Brevibacterium spongiae
KEGG pathway bspo00400
Class: Metabolism > Amino acid metabolism

## Related pathways
* Glycolysis / Gluconeogenesis; Pentose phosphate pathway; Ubiquinone and other terpenoid-quinone biosynthesis; Tyrosine metabolism; Phenylalanine metabolism; Benzoate degradation; Tryptophan metabolism; Carbon fixation by Calvin cycle; Folate biosynthesis
